Peptidoglycan biosynthesis in Blastococcus colisei

Class: Cell wall biogenesis. Proteins placed by automatic annotation (unreviewed entries).

Member: D-alanine--D-alanine ligase (EC 6.3.2.4). Genes: ddl (FHU33_0075, A0A543P9H0), ddl (FHU33_1195, A0A543PCK5)
  2 D-alanine + ATP = D-alanyl-D-alanine + ADP + phosphate + H(+) [RHEA:11224]
Member: UDP-N-acetylmuramate dehydrogenase (EC 1.3.1.98). Genes: murB (FHU33_0596, A0A543PAX3)
  UDP-N-acetyl-alpha-D-muramate + NADP(+) = UDP-N-acetyl-3-O-(1-carboxyvinyl)-alpha-D-glucosamine + NADPH + H(+) [RHEA:12248]
Member: UDP-N-acetylmuramoyl-L-alanine--D-glutamate ligase (EC 6.3.2.9). Genes: murD (FHU33_2105, A0A543PF40)
  UDP-N-acetyl-alpha-D-muramoyl-L-alanine + D-glutamate + ATP = UDP-N-acetyl-alpha-D-muramoyl-L-alanyl-D-glutamate + ADP + phosphate + H(+) [RHEA:16429]
Member: UDP-N-acetylglucosamine 1-carboxyvinyltransferase (EC 2.5.1.7). Genes: murA (FHU33_1105, A0A543PCB0)
  phosphoenolpyruvate + UDP-N-acetyl-alpha-D-glucosamine = UDP-N-acetyl-3-O-(1-carboxyvinyl)-alpha-D-glucosamine + phosphate [RHEA:18681]
Member: UDP-N-acetylmuramate--L-alanine ligase (EC 6.3.2.8). Genes: murC (FHU33_2858, A0A543PH83)
  UDP-N-acetyl-alpha-D-muramate + L-alanine + ATP = UDP-N-acetyl-alpha-D-muramoyl-L-alanine + ADP + phosphate + H(+) [RHEA:23372]
Member: UDP-N-acetylmuramoyl-L-alanyl-D-glutamate--2,6-diaminopimelate ligase (EC 6.3.2.13). Genes: murE (FHU33_2863, A0A543PH85)
  UDP-N-acetyl-alpha-D-muramoyl-L-alanyl-D-glutamate + meso-2,6-diaminopimelate + ATP = UDP-N-acetyl-alpha-D-muramoyl-L-alanyl-gamma-D-glutamyl-meso-2,6-diaminopimelate + ADP + phosphate + H(+) [RHEA:23676]
Member: UDP-N-acetylmuramoyl-tripeptide--D-alanyl-D-alanine ligase (EC 6.3.2.10). Genes: murF (FHU33_2862, A0A543PH60)
  D-alanyl-D-alanine + UDP-N-acetyl-alpha-D-muramoyl-L-alanyl-gamma-D-glutamyl-meso-2,6-diaminopimelate + ATP = UDP-N-acetyl-alpha-D-muramoyl-L-alanyl-gamma-D-glutamyl-meso-2,6-diaminopimeloyl-D-alanyl-D-alanine + ADP + phosphate + H(+) [RHEA:28374]
Member: phospho-N-acetylmuramoyl-pentapeptide-transferase (EC 2.7.8.13). Genes: mraY (FHU33_2861, A0A543PH93)
  UDP-N-acetyl-alpha-D-muramoyl-L-alanyl-gamma-D-glutamyl-meso-2,6-diaminopimeloyl-D-alanyl-D-alanine + di-trans,octa-cis-undecaprenyl phosphate = di-trans,octa-cis-undecaprenyl diphospho-N-acetyl-alpha-D-muramoyl-L-alanyl-D-glutamyl-meso-2,6-diaminopimeloyl-D-alanyl-D-alanine + UMP [RHEA:28386]
Member: undecaprenyldiphospho-muramoylpentapeptide beta-N-acetylglucosaminyltransferase (EC 2.4.1.227). Genes: murG (FHU33_2859, A0A543PH74)
  di-trans,octa-cis-undecaprenyl diphospho-N-acetyl-alpha-D-muramoyl-L-alanyl-D-glutamyl-meso-2,6-diaminopimeloyl-D-alanyl-D-alanine + UDP-N-acetyl-alpha-D-glucosamine = di-trans,octa-cis-undecaprenyl diphospho-[N-acetyl-alpha-D-glucosaminyl-(1->4)]-N-acetyl-alpha-D-muramoyl-L-alanyl-D-glutamyl-meso-2,6-diaminopimeloyl-D-alanyl-D-alanine + UDP + H(+) [RHEA:31227]
Member: UDP-N-acetyl-alpha-D-muramoyl-L-alanyl-L-glutamate epimerase (EC 5.1.1.23). Genes: murL (FHU33_2106, A0A543PF62)
  UDP-N-acetyl-alpha-D-muramoyl-L-alanyl-L-glutamate + ATP + H2O = UDP-N-acetyl-alpha-D-muramoyl-L-alanyl-D-glutamate + AMP + diphosphate + H(+) [RHEA:58812]
Other members. Genes: FHU33_3528 (A0A543PJ09)
